EMBL GEMs Dethiosulfatarculus sandiegensis SPR, a genome-scale metabolic model of Dethiosulfatarculus sandiegensis SPR: subsystems with one or two reactions
The model file names no subsystems; reactions are grouped by the subsystem or pathway that their identifiers have in BiGG, VMH, KEGG or MetaCyc, so a group may be only a fragment of its pathway.

- CoA + 3-Oxoadipyl-CoA -> Acetyl-CoA + Succinyl-CoA in the cytosol. 3-oxoadipyl-CoA thiolase (EC 2.3.1.174), encoded by WP_044347911.1 or WP_044351529.1.
Subsystem: Benzoate degradation

- H2O + NAD+ + 2-Hydroxy-5-carboxymethylmuconate-Semialdehyde -> 2 H+ + NADH + 5-Carboxymethyl-2-hydroxymuconate in the cytosol. 4 carboxy 2 hydroxymuconate 6 semialdehyde dehydrogenase (EC 1.2.1.60), no gene assigned.
- 2-Hydroxyhepta-2-4-dienedioate <-> 2-Oxohept-3-ene-1,7-dioate in the cytosol. 2-hydroxyhepta-2,4-diene-1,7-dioate isomerase, encoded by WP_044351701.1.
Subsystem: Tyrosine metabolism

- CoA + NAD+ + R Acetoin -> Acetaldehyde + Acetyl-CoA + H+ + NADH in the cytosol. Acetoin dehydrogenase, encoded by (WP_044346376.1 and WP_044346863.1 and WP_044347846.1) or (WP_044352377.1 and WP_044352378.1 and WP_044352383.1 and WP_044352384.1).
Subsystem: Alternate Carbon, Butanediol Metabolism

- ATP + Deoxycytidine -> ADP + DCMP + H+ in the cytosol. Deoxycytidine kinase (EC 2.7.1.145, 2.7.1.213, 2.7.1.74), no gene assigned.
- 2 H2O + O2 + Urate -> Allantoin + CO2 + Hydrogen peroxide in the cytosol. Uricase (EC 1.7.3.3), no gene assigned.
Subsystem: Nucleotides and nucleic acids

- DAMP + DATP <-> 2 DADP in the cytosol. Adenylate kinase (d form), encoded by WP_044346252.1.
- ATP + H+ + Sulfate -> Adenosine 5'-phosphosulfate + Diphosphate in the cytosol. Sulfate adenylyltransferase (EC 2.7.7.4), encoded by WP_044347028.1 or WP_052515617.1.
Subsystem: Nucleotides

- Adenosine + GTP -> AMP + GDP + H+ in the cytosol. Adenosine kinase, encoded by WP_044349430.1.
- Adenosine + DGTP -> AMP + DGDP + H+ in the cytosol. Adenosine kinase, encoded by WP_044349430.1.
Subsystem: Purine synthesis

- 2-Oxoglutarate + D-Alanine <-> D-Glutamate + Pyruvate in the cytosol. D-alanine transaminase (EC 2.6.1.21), no gene assigned.
Subsystem: Stickland Reaction

- Hydrogen peroxide + Methanol -> Formaldehyde + 2 H2O in the cytosol. Peroxidase (multiple substrates) (EC 1.11.1.7), encoded by WP_044347560.1.
- Formaldehyde + H2O + NAD+ -> Formate + 2 H+ + NADH in the cytosol. Aldehyde dehydrogenase  formaldehyde  NAD (EC 1.2.1.46), encoded by WP_044349014.1.
Subsystem: Redox Metabolism

- H2O + NAD+ + Indole 3 acetaldehyde -> 2 H+ + NADH + Indole 3 acetate in the cytosol. Aldehyde dehydrogenase (indole-3-acetaldehyde, NAD) (EC 1.2.1.3), no gene assigned.
- 2-Oxoglutarate + L-Tryptophan <-> L-Glutamate + Indolepyruvate in the cytosol. Tryptophan transaminase (EC 2.6.1.27), encoded by WP_044347036.1 or WP_044347503.1 or WP_044348693.1 or WP_044348887.1 or WP_052514899.1.
Subsystem: Tryptophan metabolism

- ATP [cytosol] + H2O [cytosol] + L-Arginine [extracellular space] -> ADP [cytosol] + L-Arginine [cytosol] + H+ [cytosol] + Phosphate [cytosol]. L-arginine transport via ABC system (EC 3.6.3.21), encoded by WP_044346264.1 and WP_044348886.1 and WP_082464076.1.
- ATP [cytosol] + H2O [cytosol] + L-Threonine [extracellular space] -> ADP [cytosol] + H+ [cytosol] + Phosphate [cytosol] + L-Threonine [cytosol]. L-threonine transport via ABC system, encoded by WP_044348009.1 and WP_044348011.1 and WP_044349101.1 and WP_044350629.1 and WP_052515341.1.
Subsystem: ATP-driven transport

- L-Aspartate + H+ -> L-Alanine + CO2 in the cytosol. Aspartate 4-decarboxylase (EC 4.1.1.12), encoded by WP_052515047.1.
Subsystem: Alanine, aspartate and glutamate metabolism

- Betaine aldehyde + H2O + NADP+ -> Glycine betaine + 2 H+ + NADPH in the cytosol. Betaine-aldehyde dehydrogenase (EC 1.2.1.8), encoded by WP_044349014.1.
- H2O + Choline sulfate -> Choline + H+ + Sulfate in the cytosol. CHOLINE-SULFATASE-RXN (EC 3.1.6.6), encoded by WP_044352336.1.
Subsystem: Alternate Carbon and Nitrogen source, Amines and Polyamines Metabolism

- H2O + CDP-Diacylglycerol Hp specific -> CMP + 2 H+ + Phosphatidic acid Hp specific in the cytosol. CDAPPA HP (EC 3.6.1.26), no gene assigned.
- CTP + H+ + Phosphatidic acid Hp specific <-> Diphosphate + CDP-Diacylglycerol Hp specific in the cytosol. DASYN HP (EC 2.7.7.41), encoded by WP_044351206.1.
Subsystem: Glycerolipid Synthesis

- DCMP + H+ + H2O <-> DUMP + Ammonium in the cytosol. DCMP deaminase (EC 3.5.4.12), encoded by WP_044351958.1.
- H+ + IDP + Phosphoenolpyruvate -> ITP + Pyruvate in the cytosol. Pyruvate kinase(5) (EC 2.7.1.40), encoded by WP_044349581.1.
Subsystem: Pyrimidine metabolism

- 2-Dehydro-3-deoxy-D-gluconate [extracellular space] + H+ [extracellular space] <-> 2-Dehydro-3-deoxy-D-gluconate [cytosol] + H+ [cytosol]. 2-dehydro-3-deoxy-D-gluconate transport via proton symport, reversible, no gene assigned.
Subsystem: Secondary transporters

- Dihydroneopterin -> Glycolaldehyde + 2 Amino 4 hydroxy 6 hydroxymethyl 7 8 dihydropteridine in the cytosol. Dihydroneopterin aldolase, no gene assigned.
- Chorismate + Ammonium -> 4-amino-4-deoxychorismate + H2O in the cytosol. PABB (EC 2.6.1.85), no gene assigned.
Subsystem: Folate biosynthesis

- CoA + 2 H2O + 1,2-Dihydroxy-1,2-dihydrophenylacetyl-CoA -> (3S)-3-Hydroxyadipyl-CoA + Acetyl-CoA + H+ + H2 in the cytosol. 1,2-Dihydroxy-1,2-dihydrophenylacetyl-CoA Hydratase/Isomerase/Ketothiolase complex, no gene assigned.
Subsystem: Phenylacetyl-CoA pathway

- Farnesyl diphosphate + 7 Isopentenyl diphosphate -> 7 Diphosphate + All trans Decaprenyl diphosphate in the cytosol. Decaprenyl synthase (EC 2.5.1.91), encoded by WP_044351205.1.
- Isopentenyl diphosphate + All trans Decaprenyl diphosphate -> Diphosphate + Undecaprenyl diphosphate in the cytosol. Undecaprenyl-diphosphate synthase, encoded by WP_044351205.1.
Subsystem: Polyprenyl Metabolism

- Formate + NAD+ -> CO2 + NADH in the cytosol. Formate dehydrogenase (EC 1.2.1.2), encoded by WP_052515034.1 and WP_082464357.1.
Subsystem: Methane metabolism

- CO2 + H+ + Ferredoxin (reduced form 4:2) -> Formate + Ferredoxin (oxidized form 4:2) in the cytosol. Formate Dehydrogenase(Ferredoxin dependent), encoded by WP_044347399.1 or WP_044348335.1 or WP_082464402.1.
- H+ + 5,10-Methylenetetrahydrofolate + 2 NADH + Ferredoxin (oxidized form 4:2) <-> 5-Methyltetrahydrofolate + 2 NAD+ + Ferredoxin (reduced form 4:2) in the cytosol. 5,10-methylenetetrahydrofolate reductase (Ferredoxin) Electron bifurcating, encoded by WP_044348735.1 and WP_044348737.1.
Subsystem: Wood Ljungadhl Pathway

- Alpha-D-Galactose 1-phosphate + H+ + UTP <-> Diphosphate + UDPgalactose in the cytosol. Galactose 1 phosphate uridylyltransferase (EC 2.7.7.64), no gene assigned.
Subsystem: Galactose metabolism

- 5,6,7,8-Tetrahydrofolate + S Aminomethyldihydrolipoylprotein -> 5,10-Methylenetetrahydrofolate + Ammonium + Dihydrolipolprotein in the cytosol. Glycine cleavage complex (EC 2.1.2.10), encoded by WP_044352933.1 or (WP_044352931.1 and WP_044352941.1).
Subsystem: One carbon pool by folate

- 5 L Glutamyl L alanine -> L-Alanine + 5-Oxoproline in the cytosol. GGLUCT2, no gene assigned.
Subsystem: Membrane Metabolism

- 2 Glyoxylate + H+ -> 2-Hydroxy-3-oxopropanoate + CO2 in the cytosol. Glyoxalate carboligase (EC 4.1.1.47), encoded by WP_044347992.1 and WP_044350618.1 and WP_044350620.1.
Subsystem: Glyoxylate Metabolism

- (R)-S-Lactoylglutathione <-> Reduced glutathione + Methylglyoxal in the cytosol. Glyoxalase I; Ni-dependent (EC 4.4.1.5), encoded by WP_044352567.1.
Subsystem: Calvin cycle/Pentose phosphate pathway

- Hydroxymethylglutaryl CoA -> Acetoacetate + Acetyl-CoA in the cytosol. Hydroxymethylglutaryl-CoA lyase (EC 4.1.3.4), encoded by WP_044349881.1.
Subsystem: Terpenoid backbone biosynthesis

- Isocitrate + NAD+ <-> 2-Oxoglutarate + CO2 + NADH in the cytosol. Isocitrate dehydrogenase (NAD) (EC 1.1.1.41), encoded by WP_044346072.1.
Subsystem: Citrate cycle (TCA cycle)

- Menaquinol 8 + 2 Pyruvate + Dihydrolipoyl carrier protein LarG <-> 2 D-Lactate + Menaquinone 8 + Lipoyl carrier protein LarG in the cytosol. Lactate dehydrogenase, encoded by WP_044346260.1 and WP_044350271.1 and WP_052515187.1.
Subsystem: Anaplerotic Pathway

- GTP + H+ + D-Mannose 1-phosphate -> GDP-D-mannose + Diphosphate in the cytosol. Mannose 1 phosphate guanylyltransferase (EC 2.7.7.13), encoded by WP_044346050.1 or WP_044352016.1.
Subsystem: Fructose and mannose metabolism

- H+ + NADPH + 0.5 O2 -> H2O + NADP+ in the cytosol. Mehler reaction (EC 1.6.3.2), encoded by WP_044346718.1.
Subsystem: Photosynthesis

- D-Glucose 6-phosphate -> 1D-myo-Inositol 1-phosphate in the cytosol. Myo Inositol 1 phosphate synthase (EC 5.5.1.4), encoded by WP_044347992.1.
Subsystem: Inositol phosphate metabolism

- CoA + Malonate semialdehyde + NAD+ -> Acetyl-CoA + CO2 + NADH in the cytosol. Methylmalonate-semialdehyde dehydrogenase (malonic semialdehyde) (EC 1.2.1.27), encoded by WP_044351241.1.
Subsystem: Inositol Metabolism

- NAD+ + D-Mannitol -> D-Fructose + H+ + NADH in the cytosol. Mannitol dehydrogenase (fructose) (EC 1.1.1.67), encoded by WP_044352432.1.
- NAD+ + D-Mannitol <-> H+ + D-Mannose + NADH in the cytosol. Mannitol dehydrogenase (EC 1.1.1.255), encoded by WP_044352432.1.
Subsystem: Mannitol Metabolism

- H+ + Nicotinate + 5-Phospho-alpha-D-ribose 1-diphosphate -> Nicotinate D-ribonucleotide + Diphosphate in the cytosol. NAPRTase (EC 2.4.2.11), encoded by WP_044352056.1.
Subsystem: Nicotinate and nicotinamide metabolism

- ATP + IDP -> ADP + ITP in the cytosol. Nucleoside diphosphate kinase  ATPIDP (EC 2.7.4.6), encoded by WP_044346113.1.
Subsystem: Purine metabolism

- H+ + Ammonia <-> Ammonium in the cytosol. Ammomnium proton dissociation, spontaneous (no gene).
Subsystem: Other

- ATP + H2O -> ADP + H+ + Phosphate in the cytosol. Nucleoside-triphosphatase (ATP) (EC 3.6.4.9), encoded by WP_044346559.1 or WP_044348924.1 or WP_082464503.1.
- ATP + H2O -> ADP + H+ + Phosphate in the cytosol. ATP maintenance requirement (EC 3.6.1.15, 3.6.1.3, 3.6.1.5), spontaneous (no gene).
Subsystem: Biomass and maintenance functions

- ATP + 2 H2O + 5-Oxoproline -> ADP + L-Glutamate + H+ + Phosphate in the cytosol. 5-Oxoproline amidohydrolase (ATP-hydrolysing) (ir) (EC 3.5.2.9), encoded by WP_044350733.1 or WP_044350772.1.
Subsystem: Glutathione metabolism

- H+ + Pyruvate + Lipoamide -> CO2 + S-Acetyldihydrolipoamide in the cytosol. Pyruvate dehydrogenase (lipoamide) (EC 1.2.4.1), encoded by WP_044347541.1 or WP_044352378.1.
- CoA + S-Acetyldihydrolipoamide <-> Acetyl-CoA + Dihydrolipoamide in the cytosol. Pyruvate dehydrogenase (dihydrolipoamide) reversible (EC 2.3.1.12), no gene assigned.
Subsystem: Gluconeogenesis

- H2 + O2 + Phenylacetyl-CoA -> 1,2-Dihydroxy-1,2-dihydrophenylacetyl-CoA in the cytosol. Phenylacetyl-CoA oxygenase/reductase, no gene assigned.
Subsystem: Phenylalanine metabolism

- ATP + D-Ribulose -> ADP + H+ + D-Ribulose 5-phosphate in the cytosol. RBK Dr (EC 2.7.1.16, 2.7.1.47), no gene assigned.
Subsystem: Pentose and glucuronate interconversions

- D-Fructose 6-phosphate + UDPglucose -> H+ + Sucrose 6-phosphate + UDP in the cytosol. Sucrose phosphate synthase (EC 2.4.1.14), encoded by WP_052515609.1.
Subsystem: Glycogen and sucrose metabolism

- ATP [cytosol] + H2O [cytosol] + Succinate [extracellular space] -> ADP [cytosol] + H+ [cytosol] + Phosphate [cytosol] + Succinate [cytosol]. Succinate transport via ABC system, encoded by WP_044346600.1.
Subsystem: SUCC transport

- Succinate [cytosol] + Fumarate [extracellular space] <-> Fumarate [cytosol] + Succinate [extracellular space]. Succinate:fumarate antiporter, encoded by WP_044351630.1.
Subsystem: FUM transport

- 3 Menaquinol 8 [cytosol] + 2 H+ [periplasm] + Sulfite [periplasm] -> 3 Menaquinone 8 [cytosol] + 3 H2O [periplasm] + Hydrogen sulfide [periplasm]. Sulfite reductase (menaquinol) periplasmic, no gene assigned.
Subsystem: Sulfur metabolism

- DTDP-L-rhamnose + NADP+ <-> DTDP-4-dehydro-6-deoxy-L-mannose + H+ + NADPH in the cytosol. DTDP-4-dehydrorhamnose reductase (EC 1.1.1.133), encoded by WP_052514921.1.
Subsystem: Lipopolysaccharide biosynthesis

- H2O + Thiamin -> 4-Amino-5-hydroxymethyl-2-methylpyrimidine + 4-Methyl-5-(2-hydroxyethyl)-thiazole + H+ in the cytosol. Thiaminase (EC 3.5.99.2), no gene assigned.
Subsystem: Thiamine metabolism

- H2O + Trehalose -> 2 D-Glucose in the extracellular space. Alpha,alpha-trehalase (EC 3.2.1.28), encoded by WP_052515403.1.
Subsystem: Starch and sucrose metabolism

- H2O + UDP-N-acetyl-D-glucosamine -> N-Acetyl-D-mannosamine + H+ + UDP in the cytosol. UDP-N-acetyl-D-glucosamine 2-epimerase (Hydrolysis) (EC 5.1.3.7), encoded by WP_044351991.1.
Subsystem: Aminosugar metabolism

- H2O + NAD+ + Vanillin -> 2 H+ + NADH + Vanillate in the cytosol. VanillinNAD oxidoreductase (EC 1.2.1.67), encoded by WP_044346933.1.
Subsystem: Aromatic Compounds Degradation, B Ketoadipate pathway